Glyoxylate cycle in Flavobacterium profundi

Class: Carbohydrate metabolism. Proteins placed by automatic annotation (unreviewed entries).

Sub-pathway: (S)-malate from isocitrate
Step 2 of 2: malate synthase (EC 2.3.3.9). Genes: aceB (GOQ30_11575, A0A6I4ILW3)
  glyoxylate + acetyl-CoA + H2O = (S)-malate + CoA + H(+) [RHEA:18181]
